A KEGG organism pathway
Organism: Nitrobacter winogradskyi (Prokaryotes > Bacteria > Alphaproteobacteria > Nitrobacter)
Derived from the reference map by orthology, which does not show that the pathway is active here.
Only part of this genome's gene assignments is listed here.

[Reactions]
- Penicillin => Penicilloic acid. Penicillin + H2O <=> Penicilloic acid (R06363, EC 3.5.2.6). Catalysed by beta-lactamase class A: Nwi_0351.

The pathway described above: Penicillin and cephalosporin biosynthesis - Nitrobacter winogradskyi
KEGG pathway nwi00311
Class: Metabolism > Biosynthesis of other secondary metabolites
